Gut microbiome atlas model msp_0879: Reactions with no subsystem (part 2 of 2)
Organism: unclassified Faecalibacterium (metagenomic species pangenome msp_0879)
371 reactions.

reaction | equation | compartment | EC | gene rule | PMID
rxn05778 | NADH + NH3 + 2-Oxo acid => H2O + NAD + alpha-Amino acid | cytosol | 1.4.1.1, 1.4.1.2, 1.4.1.3, 1.4.1.4, 1.4.1.5, 1.4.1.7, 1.4.1.8, 1.4.1.9, 1.4.1.10, 1.4.1.12, 1.4.1.15, 1.4.1.19, 1.4.1.20 | - | -
rxn05779 | NADPH + NH3 + 2-Oxo acid => H2O + NADP + alpha-Amino acid | cytosol | 1.4.1.1, 1.4.1.2, 1.4.1.3, 1.4.1.4, 1.4.1.5, 1.4.1.7, 1.4.1.8, 1.4.1.9, 1.4.1.10, 1.4.1.12, 1.4.1.15, 1.4.1.19, 1.4.1.20 | - | -
acyl-[acyl-carrier-protein]:NAD+ oxidoreductase | NADH + H+ + trans-2,3-Dehydroacyl-[acyl-carrier protein] => NAD + Acyl-[acyl-carrier protein] | cytosol | 1.3.1.9 | - | -
NADH:ubiquinone oxidoreductase | NADH + H+ + Q => NAD + QH2 | cytosol | 1.6.5.3 | - | -
Protein-tyrosine-phosphate phosphohydrolase | H2O + Protein tyrosine phosphate => Phosphate + H+ + Protein tyrosine | cytosol | 3.1.3.48 | - | -
rxn06285 | S-Adenosyl-L-methionine + DNA adenine => S-Adenosyl-homocysteine + H+ + DNA 6-methylaminopurine | cytosol | 2.1.1.72 | - | -
uroporphyrinogen methyltransferase | 2 S-Adenosyl-L-methionine + UroporphyrinogenIII <=> 2 S-Adenosyl-homocysteine + 4 H+ + Sirohydrochlorin | cytosol | 2.1.1.107 | - | -
sirohydrochlorin ferrochelatase | Fe2+ + Sirohydrochlorin <=> 2 H+ + Siroheme | cytosol | - | - | -
alpha-L-fucoside fucohydrolase | H2O + alpha-L-Fucoside => Alcohol + L-Fucose | cytosol | 3.2.1.51 | - | -
(3R)-3-Hydroxyacyl-CoA hydro-lyase | (R)-3-Hydroxyacyl-CoA <=> H2O + cis-2,3-Dehydroacyl-CoA | cytosol | 4.2.1.17 | - | -
5,10-Methylenetetrahydrofolate:tRNA-UpsiC | 5-10-Methylenetetrahydrofolate + FADH2 + tRNA UpsiC => FAD + Tetrahydrofolate + tRNA TpsiC | cytosol | 2.1.1.74 | - | -
TMDSf | 5-10-Methylenetetrahydrofolate + dUMP + FMNH2 <=> FMN + Tetrahydrofolate + dTMP | cytosol | 2.1.1.45 | - | -
tRNA-guanine:queuine tRNA-ribosyltransferase | Base Q + tRNA guanine => H+ + Guanine + tRNA queuine | cytosol | 2.4.2.29 | - | -
(S)-2-haloacid halidohydrolase | H2O + (S)-2-Haloacid <=> 2 H+ + Halide + (R)-2-Hydroxyacid | cytosol | 3.8.1.2, 3.8.1.10 | - | -
UDPglucose:poly(glycerol-phosphate) alpha-D-glucosyltransferase | UDP-glucose + (Glycerophosphate)n <=> UDP + alpha-D-Glucosylpoly(glycerol phosphate) | cytosol | 2.4.1.52 | - | -
S-(2-Hydroxyacyl)glutathione hydrolase | H2O + S-(2-Hydroxyacyl)glutathione => GSH + 2-Hydroxy carboxylate | cytosol | 3.1.2.6 | - | -
arsenate reductase | 2 GSH + 2 H+ + Arsenate <=> H2O + Oxidized glutathione + Arsenite | cytosol | 1.20.4.1 | - | -
Aminoacyl-tRNA aminoacylhydrolase | H2O + N-Substituted aminoacyl-tRNA => H+ + tRNA + N-Substituted amino acid | cytosol | 3.1.1.29 | - | -
2'-Deoxyribonucleoside triphosphate:oxydized-thioredoxin | Ribonucleoside triphosphate + trdrd => H2O + 2'-Deoxyribonucleoside triphosphate + trdox | cytosol | 1.17.4.2 | - | -
Biotin:apo-[acetyl-CoA:carbondioxide ligase (ADP-forming)] ligase | ATP + H+ + BIOT + Apo-[acetyl-CoA carboxylase] => PPi + AMP + Holo-[acetyl-CoA carboxylase] | cytosol | 6.3.4.15 | - | -
D-Galactosyl-N-acetyl-D-galactosaminyl-(N-acetylneuraminyl)-D- | H2O + GM1 => Galactose + GM2 | cytosol | 3.2.1.23 | - | -
Formate acetyltransferase-glycine | S-Adenosyl-L-methionine + Dihydroflavodoxin + [Formate C-acetyltransferase]-glycine <=> L-Methionine + 5'-Deoxyadenosine + Flavodoxin semiquinone + [Formate C-acetyltransferase]-glycin-2-yl radical | cytosol | 1.97.1.4 | - | -
rxn06889 | cis-3-Chloro-2-propene-1-ol => 2 H+ + cis-3-Chloroallyl aldehyde | cytosol | 1.1.1.1 | - | -
Formyl-L-methionyl peptide amidohydrolase | H2O + Formyl-L-methionyl peptide <=> Formate + H+ + Methionyl peptide | cytosol | 3.5.1.88 | - | -
rxn07056 | H2O + Amide => NH3 + Carboxylic acid | cytosol | 3.5.1.1, 3.5.1.2, 3.5.1.3, 3.5.1.4, 3.5.1.5, 3.5.1.6, 3.5.1.12, 3.5.1.19, 3.5.1.20, 3.5.1.29, 3.5.1.30, 3.5.1.35, 3.5.1.38, 3.5.1.42, 3.5.1.43, 3.5.1.44 | - | -
rxn07059 | NH3 + Amide => H2O + H+ + Amidines | cytosol | 3.5.3.5, 3.5.3.6, 3.5.3.9, 3.5.3.12, 3.5.3.13 | - | -
3-oxoacyl-[acyl-carrier-protein] reductase (n-C12:1) | NADPH + H+ + 3-oxo-cis-dodec-5-enoyl-[acyl-carrier protein] => NADP + (R)-3-hydroxy-cis-dodec-5-enoyl-[acyl-carrier protein] | cytosol | 1.1.1.100 | - | -
3-oxoacyl-[acyl-carrier-protein] reductase (n-C14:1) | NADPH + H+ + 3-oxo-cis-myristol-7-eoyl-[acyl-carrier protein] => NADP + (R)-3-hydroxy-cis-myristol-7-eoyl-[acyl-carrier protein] | cytosol | 1.1.1.100 | - | -
3-oxoacyl-[acyl-carrier-protein] reductase (n-C16:1) | NADPH + H+ + 3-oxo-cis-palm-9-eoyl-[acyl-carrier protein] => NADP + (R)-3-hydroxy-cis-palm-9-eoyl-[acyl-carrier protein] | cytosol | 1.1.1.100 | - | -
3-oxoacyl-[acyl-carrier-protein] reductase (n-C18:0) | NADPH + H+ + 3-Oxooctadecanoyl-[acyl-carrier protein] => NADP + R-3-Hydroxyoctadecanoyl-acyl-carrierprotein- | cytosol | 1.1.1.100 | - | -
3-oxoacyl-[acyl-carrier-protein] reductase (n-C18:1) | NADPH + H+ + 3-oxo-cis-vacc-11-enoyl-[acyl-carrier protein] => NADP + (R)-3-hydroxy-cis-vacc-11-enoyl-[acyl-carrier protein] | cytosol | 1.1.1.100 | - | -
3-oxoacyl-[acyl-carrier-protein] reductase (n-C4:0) | NADPH + H+ + Acetoacetyl-ACP => NADP + (R)-3-Hydroxyacyl-[acyl-carrier protein] | cytosol | 1.1.1.100 | - | -
Arbutin 6-phosphate glucohydrolase | H2O + Arbutin-6P => D-glucose-6-phosphate + Quinol | cytosol | 3.2.1.86 | - | -
4-amino-2-methyl-5-phosphomethylpyrimidine synthetase | H2O + NAD + AIR => NADH + 2 Formate + 4 H+ + 4-Amino-5-phosphomethyl-2-methylpyrimidine | cytosol | - | - | -
enoyl-[acyl-carrier-protein] reductase (NADH) (n-C12:1) | NADH + H+ + trans-3-cis-5-dodecenoyl-[acyl-carrier protein] => NAD + cis-dodec-5-enoyl-[acyl-carrier protein] | cytosol | 1.3.1.9 | - | -
enoyl-[acyl-carrier-protein] reductase (NADH) (n-C14:1) | NADH + H+ + trans-3-cis-7-myristoleoyl-[acyl-carrier protein] => NAD + Tetradecenoyl-ACP | cytosol | 1.3.1.9 | - | -
enoyl-[acyl-carrier-protein] reductase (NADH) (n-C16:1) | NADH + H+ + trans-3-cis-9-palmitoleoyl-[acyl-carrier protein] => NAD + Hexadecenoyl-ACP | cytosol | 1.3.1.9 | - | -
enoyl-[acyl-carrier-protein] reductase (NADH) (n-C18:0) | NADH + H+ + trans-octadec-2-enoyl-[acyl-carrier protein] => NAD + Octadecanoyl-ACP | cytosol | 1.3.1.9 | - | -
enoyl-[acyl-carrier-protein] reductase (NADH) (n-C18:1) | NADH + H+ + trans-3-cis-11-vacceoyl-[acyl-carrier protein] => NAD + Octadecenoyl-ACP | cytosol | 1.3.1.9 | - | -
3-hydroxyacyl-CoA dehydratase (3-hydroxyoctadecanoyl-CoA) | H2O + (2E)-Octadecenoyl-CoA => (S)-3-Hydroxyoctadecanoyl-CoA | cytosol | 4.2.1.17 | - | -
fatty-acid-CoA ligase (decanoate transport via vectoral Co-A coupling) | ATP + CoA + H+ + Decanoate => PPi + AMP + Decanoyl-CoA | cytosol | 6.2.1.3 | - | -
fatty-acid-CoA ligase (hexanoate transport via vectoral Co-A coupling) | ATP + CoA + H+ + Hexanoate => PPi + AMP + Hexanoyl-CoA | cytosol | 6.2.1.3 | - | -
fatty-acid-CoA ligase (octanoate transport via vectoral Co-A coupling) | ATP + CoA + H+ + octanoate => PPi + AMP + Octanoyl-CoA | cytosol | 6.2.1.3 | - | -
Glycerophosphodiester phosphodiesterase (Glycerophosphoserine) | H2O + Glycerophosphoserine => L-Serine + Glycerol-3-phosphate | cytosol | 3.1.4.46 | - | -
2,3-Dihydroxybenzoate:L-serine ligase | ATP + L-Serine + 2,3-Dihydroxybenzoate => ADP + Phosphate + H+ + 2,3-Dihydroxy-N-benzoyl-L-serine | cytosol | 6.3.2.14 | - | -
2,3-Dihydroxybenzoate:L-serine ligase | ATP + L-Serine + 2,3-Dihydroxybenzoate => PPi + AMP + 2,3-Dihydroxy-N-benzoyl-L-serine | cytosol | 6.3.2.14 | - | -
Lysophospholipase L1 (2-acylglycerophosphoethanolamine, n-C12:0) (periplasm) | H2O + 1-Acyl-sn-glycero-3-phosphoethanolamine dodecanoyl => H+ + Glycerophosphoethanolamine + ddca | cytosol | 3.1.1.5 | - | -
Lysophospholipase L1 (2-acylglycerophosphoethanolamine, n-C14:0) (periplasm) | H2O + 1-Acyl-sn-glycero-3-phosphoethanolamine tetradecanoyl => H+ + Glycerophosphoethanolamine + Myristic acid | cytosol | 3.1.1.5 | - | -
Lysophospholipase L1 (2-acylglycerophosphoethanolamine, n-C14:1) (periplasm) | H2O + 1-Acyl-sn-glycero-3-phosphoethanolamine tetradec-7-enoyl => H+ + Glycerophosphoethanolamine + tetradecenoate | cytosol | 3.1.1.5 | - | -
Lysophospholipase L1 (2-acylglycerophosphoethanolamine, n-C16:0) (periplasm) | H2O + 1-Acyl-sn-glycero-3-phosphoethanolamine hexadecanoyl => H+ + Palmitate + Glycerophosphoethanolamine | cytosol | 3.1.1.5 | - | -
Lysophospholipase L1 (2-acylglycerophosphoethanolamine, n-C16:1) (periplasm) | H2O + 1-Acyl-sn-glycero-3-phosphoethanolamine hexadec-9-enoyl => H+ + Glycerophosphoethanolamine + hexadecenoate | cytosol | 3.1.1.5 | - | -
Lysophospholipase L1 (2-acylglycerophosphoethanolamine, n-C18:0) (periplasm) | H2O + H+ + L-2-Lysophosphatidylethanolamine => Glycerophosphoethanolamine + ocdca | cytosol | 3.1.1.5 | - | -
Lysophospholipase L1 (2-acylglycerophosphoethanolamine, n-C18:1) (periplasm) | H2O + L-2-Lysophosphatidylethanolamine => H+ + Glycerophosphoethanolamine + octadecenoate | cytosol | 3.1.1.5 | - | -
Lysophospholipase L1 (2-acylglycerophosphoglycerol, n-C12:0) (periplasm) | H2O + 1-Acyl-sn-glycero-3-phosphoglycerol dodecanoyl => H+ + ddca + Glycerophosphoglycerol | cytosol | 3.1.1.5 | - | -
Glycerophosphodiester phosphodiesterase (Glycerophosphoglycerol) | H2O + Glycerophosphoglycerol => Glycerol-3-phosphate + Glycerol | cytosol | 3.1.4.46 | - | -
Lysophospholipase L1 (2-acylglycerophosphoglycerol, n-C14:0) (periplasm) | H2O + 1-Acyl-sn-glycero-3-phosphoglycerol tetradecanoyl => H+ + Glycerophosphoglycerol + Myristic acid | cytosol | 3.1.1.5 | - | -
Lysophospholipase L1 (2-acylglycerophosphoglycerol, n-C14:1) (periplasm) | H2O + 1-Acyl-sn-glycero-3-phosphoglycerol tetradec-7-enoyl => H+ + Glycerophosphoglycerol + tetradecenoate | cytosol | 3.1.1.5 | - | -
Lysophospholipase L1 (2-acylglycerophosphoglycerol, n-C16:0) (periplasm) | H2O + 1-Acyl-sn-glycero-3-phosphoglycerol hexadecanoyl => H+ + Palmitate + Glycerophosphoglycerol | cytosol | 3.1.1.5 | - | -
Lysophospholipase L1 (2-acylglycerophosphoglycerol, n-C16:1) (periplasm) | H2O + 1-Acyl-sn-glycero-3-phosphoglycerol hexadec-9-enoyl => H+ + Glycerophosphoglycerol + hexadecenoate | cytosol | 3.1.1.5 | - | -
Lysophospholipase L1 (2-acylglycerophosphoglycerol, n-C18:0) (periplasm) | H2O + 1-Acyl-sn-glycero-3-phosphoglycerol octadecanoyl => H+ + ocdca + Glycerophosphoglycerol | cytosol | 3.1.1.5 | - | -
Lysophospholipase L1 (2-acylglycerophosphoglycerol, n-C18:1) (periplasm) | H2O + 1-Acyl-sn-glycero-3-phosphoglycerol octadec-11-enoyl => H+ + Glycerophosphoglycerol + octadecenoate | cytosol | 3.1.1.5 | - | -
Lysophospholipase L2 (2-acylglycerophosphotidate, n-C12:0) | H2O + 2-dodecanoyl-sn-glycerol 3-phosphate => H+ + Glycerol-3-phosphate + ddca | cytosol | 3.1.1.5 | - | -
Lysophospholipase L2 (2-acylglycerophosphotidate, n-C14:0) | H2O + 2-tetradecanoyl-sn-glycerol 3-phosphate => H+ + Glycerol-3-phosphate + Myristic acid | cytosol | 3.1.1.5 | - | -
Lysophospholipase L2 (2-acylglycerophosphotidate, n-C14:1) | H2O + 2-tetradec-7-enoyl-sn-glycerol 3-phosphate => H+ + Glycerol-3-phosphate + tetradecenoate | cytosol | 3.1.1.5 | - | -
Lysophospholipase L2 (2-acylglycerophosphotidate, n-C16:0) | H2O + 2-hexadecanoyl-sn-glycerol 3-phosphate => H+ + Glycerol-3-phosphate + Palmitate | cytosol | 3.1.1.5 | - | -
Lysophospholipase L2 (2-acylglycerophosphotidate, n-C16:1) | H2O + 2-hexadec-9-enoyl-sn-glycerol 3-phosphate => H+ + Glycerol-3-phosphate + hexadecenoate | cytosol | 3.1.1.5 | - | -
Lysophospholipase L2 (2-acylglycerophosphotidate, n-C18:0) | H2O + 2-octadecanoyl-sn-glycerol 3-phosphate => H+ + Glycerol-3-phosphate + ocdca | cytosol | 3.1.1.5 | - | -
Lysophospholipase L2 (2-acylglycerophosphotidate, n-C18:1) | H2O + 2-octadec-11-enoyl-sn-glycerol 3-phosphate => H+ + Glycerol-3-phosphate + octadecenoate | cytosol | 3.1.1.5 | - | -
Lysophospholipase L2 (2-acylglycerophosphoethanolamine, n-C12:0) | H2O + 2-Acyl-sn-glycero-3-phosphoethanolamine dodecanoyl => H+ + Glycerophosphoethanolamine + ddca | cytosol | 3.1.1.5 | - | -
Lysophospholipase L2 (2-acylglycerophosphoethanolamine, n-C14:0) | H2O + 2-Acyl-sn-glycero-3-phosphoethanolamine tetradecanoyl => H+ + Glycerophosphoethanolamine + Myristic acid | cytosol | 3.1.1.5 | - | -
Lysophospholipase L2 (2-acylglycerophosphoethanolamine, n-C14:1) | H2O + 2-Acyl-sn-glycero-3-phosphoethanolamine tetradec-7-enoyl => H+ + Glycerophosphoethanolamine + tetradecenoate | cytosol | 3.1.1.5 | - | -
Lysophospholipase L2 (2-acylglycerophosphoethanolamine, n-C16:0) | H2O + 2-Acyl-sn-glycero-3-phosphoethanolamine (n-C16:0) => H+ + Palmitate + Glycerophosphoethanolamine | cytosol | 3.1.1.5 | - | -
Lysophospholipase L2 (2-acylglycerophosphoethanolamine, n-C16:1) | H2O + 2-Acyl-sn-glycero-3-phosphoethanolamine hexadec-9-enoyl => H+ + Glycerophosphoethanolamine + hexadecenoate | cytosol | 3.1.1.5 | - | -
Lysophospholipase L2 (2-acylglycerophosphoethanolamine, n-C18:0) | H2O + 2-Acyl-sn-glycero-3-phosphoethanolamine (n-C18:0) => H+ + Glycerophosphoethanolamine + ocdca | cytosol | 3.1.1.5 | - | -
Lysophospholipase L2 (2-acylglycerophosphoethanolamine, n-C18:1) | H2O + 2-Acyl-sn-glycero-3-phosphoethanolamine octadec-11-enoyl => H+ + Glycerophosphoethanolamine + octadecenoate | cytosol | 3.1.1.5 | - | -
Lysophospholipase L2 (2-acylglycerophosphoglycerol, n-C12:0) | H2O + 2-Acyl-sn-glycero-3-phosphoglycerol dodecanoyl => H+ + ddca + Glycerophosphoglycerol | cytosol | 3.1.1.5 | - | -
Lysophospholipase L2 (2-acylglycerophosphoglycerol, n-C14:0) | H2O + 2-Acyl-sn-glycero-3-phosphoglycerol tetradecanoyl => H+ + Glycerophosphoglycerol + Myristic acid | cytosol | 3.1.1.5 | - | -
Lysophospholipase L2 (2-acylglycerophosphoglycerol, n-C14:1) | H2O + 2-Acyl-sn-glycero-3-phosphoglycerol tetradec-7-enoyl => H+ + Glycerophosphoglycerol + tetradecenoate | cytosol | 3.1.1.5 | - | -
Lysophospholipase L2 (2-acylglycerophosphoglycerol, n-C16:0) | H2O + 2-Acyl-sn-glycero-3-phosphoglycerol hexadecanoyl => H+ + Palmitate + Glycerophosphoglycerol | cytosol | 3.1.1.5 | - | -
Lysophospholipase L2 (2-acylglycerophosphoglycerol, n-C16:1) | H2O + 2-Acyl-sn-glycero-3-phosphoglycerol hexadec-9-enoyl => H+ + Glycerophosphoglycerol + hexadecenoate | cytosol | 3.1.1.5 | - | -
Lysophospholipase L2 (2-acylglycerophosphoglycerol, n-C18:0) | H2O + 2-Acyl-sn-glycero-3-phosphoglycerol octadecanoyl => H+ + ocdca + Glycerophosphoglycerol | cytosol | 3.1.1.5 | - | -
Lysophospholipase L2 (2-acylglycerophosphoglycerol, n-C18:1) | H2O + 2-Acyl-sn-glycero-3-phosphoglycerol octadec-11-enoyl => H+ + Glycerophosphoglycerol + octadecenoate | cytosol | 3.1.1.5 | - | -
Lysyl-tRNA synthetase | ATP + L-Lysine + H+ + tRNA(Lys) => PPi + AMP + L-Lysine-tRNA (Lys) | cytosol | 6.1.1.6 | - | -
murein L,D-carboxypeptidase (murein5px4p) (periplasm) | H2O + two disacharide linked murein units, pentapeptide crosslinked tetrapeptide (A2pm->D-ala) (middle of chain) <=> Ala-Ala + two disacharide linked murein units, tripeptide crosslinked tetrapeptide (A2pm->D-ala) (middle of chain) | cytosol | 3.4.17.13 | - | -
murein L,D-carboxypeptidase (murein5p5p) (periplasm) | H2O + two linked disacharide pentapeptide murein units (uncrosslinked, middle of chain) <=> Ala-Ala + two linked disacharide pentapeptide and tripeptide murein units (uncrosslinked, middle of chain) | cytosol | 3.4.17.13 | - | -
5'-nucleotidase (dIMP) | H2O + dIMP => Phosphate + H+ + Deoxyinosine | cytosol | 3.1.3.5 | - | -
Nucleoside triphosphate tripolyhydrolase | H2O + GTP => H+ + Guanosine + Triphosphate | cytosol | 3.1.5.1 | - | -
phosphatidylglycerol phosphate phosphatase (n-C14:0) | H2O + Phosphatidylglycerophosphate didodecanoyl => Phosphate + H+ + Phosphatidylglycerol didodecanoyl | cytosol | 3.1.3.27 | - | -
phosphatidylglycerol phosphate phosphatase (n-C14:0) | H2O + Phosphatidylglycerophosphate ditetradecanoyl => Phosphate + H+ + Phosphatidylglycerol ditetradecanoyl | cytosol | 3.1.3.27 | - | -
phosphatidylglycerol phosphate phosphatase (n-C14:1) | H2O + Phosphatidylglycerophosphate ditetradec-7-enoyl => Phosphate + H+ + Phosphatidylglycerol ditetradec-7-enoyl | cytosol | 3.1.3.27 | - | -
phosphatidylglycerol phosphate phosphatase (n-C16:0) | H2O + Phosphatidylglycerophosphate dihexadecanoyl => Phosphate + H+ + Phosphatidylglycerol dihexadecanoyl | cytosol | 3.1.3.27 | - | -
phosphatidylglycerol phosphate phosphatase (n-C16:1) | H2O + Phosphatidylglycerophosphate dihexadec-9-enoyl => Phosphate + H+ + Phosphatidylglycerol dihexadec-9-enoyl | cytosol | 3.1.3.27 | - | -
phosphatidylglycerol phosphate phosphatase (n-C18:0) | H2O + Phosphatidylglycerophosphate dioctadecanoyl => Phosphate + H+ + Phosphatidylglycerol dioctadecanoyl | cytosol | 3.1.3.27 | - | -
phosphatidylglycerol phosphate phosphatase (n-C18:1) | H2O + Phosphatidylglycerophosphate dioctadec-11-enoyl => Phosphate + H+ + Phosphatidylglycerol dioctadec-11-enoyl | cytosol | 3.1.3.27 | - | -
polyphosphate kinase | ATP + Phosphate + H+ <=> ADP + PPi | cytosol | 2.7.4.1 | - | -
Sulfate adenyltransferase | H2O + ATP + GTP + Sulfate => Phosphate + PPi + GDP + APS | cytosol | 2.7.7.4 | - | -
UDP-N-acetyl-D-glucosamine pyrophosphohydrolase (periplasm) | H2O + UDP-N-acetylglucosamine => UMP + N-Acetyl-D-glucosamine1-phosphate | cytosol | 3.6.1.45 | - | -
N-acetyl-D-glucosamine 1-phosphatase (periplasm) | H2O + N-Acetyl-D-glucosamine1-phosphate => Phosphate + H+ + N-Acetyl-D-glucosamine | cytosol | 3.1.3.10 | - | -
UDPgalactose pyrophosphohydrolase | H2O + UDP-galactose => UMP + D-Galactose 1-phosphate | cytosol | 3.6.1.45 | - | -
D-galactose 1-phosphatase | H2O + D-Galactose 1-phosphate => Phosphate + H+ + Galactose | cytosol | 3.1.3.10 | - | -
UDP-D-glucuronate pyrophosphohydrolase (periplasm) | H2O + UDPglucuronate => UMP + D-Glucuronate 1-phosphate | cytosol | 3.6.1.45 | - | -
1,4-alpha-glucan branching enzyme | Amylose <=> Glycogen | cytosol | 2.4.1.18 | - | -
cpd00155 phosphorylase | Phosphate + H+ + Glycogen <=> Glucose-1-phosphate + glycogen(n-1) | cytosol | 2.4.1.1 | - | -
glycogen phosphorylase | Phosphate + H+ + branching glycogen <=> Glucose-1-phosphate + glycogen(n-1)branch | cytosol | 2.4.1.1 | - | -
glycogen synthase (UDPGlc) | UDP-glucose + glycogen(n-1) <=> UDP + Glycogen | cytosol | 2.4.1.11 | - | -
1,4-alpha-glucan branching enzyme (glycogen -> bglycogen) | Glycogen <=> branching glycogen | cytosol | 2.4.1.18 | - | -
glutamate-5-semialdehyde dehydrogenase | NADH + L-Glutamyl 5-phosphate <=> NAD + Phosphate + L-Glutamate5-semialdehyde | cytosol | 1.2.1.41 | - | -
fatty-acid--CoA ligase (n-C26:0), peroxisomal | ATP + CoA + H+ + hexacosanoate => PPi + AMP + Hexacosanoyl-CoA | cytosol | 6.2.1.3 | - | -
fatty-acid--CoA ligase (n-C24:0), peroxisomal | ATP + CoA + H+ + tetracosanoate => PPi + AMP + Lignoceroyl-CoA | cytosol | 6.2.1.3 | - | -
fatty-acid--CoA ligase (octadecynoate) | ATP + CoA + H+ + octadecynoate => PPi + AMP + Octadecynoyl-CoA | cytosol | 6.2.1.3 | - | -
3-hydroxyacyl-CoA dehydratase (3-hydroxyhexacosyl-CoA), peroxisomal | H2O + trans-Hexacos-2-enoyl-CoA <=> (S)-3-Hydroxyhexacosyl-CoA | cytosol | 4.2.1.17 | - | -
dihydroxy-acid dehydratase (2,3-dihydroxy-3-methylpentanoate) | 2,3-Dihydroxy-3-methylvalerate => H2O + (R)-2-Oxo-3-methylpentanoate | cytosol | 4.2.1.9 | - | -
alpha-amylase | Starch <=> Dextrin | cytosol | 3.2.1.1 | - | -
Salicin 6-phosphate glucohydrolase | H2O + Salicin-6P => D-glucose-6-phosphate + Saligenin | cytosol | 3.2.1.86 | - | -
xylan 1,4-beta-xylosidase | H2O + 1,4-beta-D-Xylan <=> Xylose | cytosol | 3.2.1.37 | - | -
fatty-acid--CoA ligase (Iso-C16:1) | ATP + CoA + Fatty acid (Iso-C16:1) => PPi + AMP + Iso-C16:1 CoA | cytosol | 6.2.1.3 | - | -
fatty-acid--CoA ligase (anteiso-C17:1) | ATP + CoA + Fatty acid (Anteiso-C17:1) => PPi + AMP + Anteiso-C17:1 CoA | cytosol | 6.2.1.3 | - | -
fatty-acid--CoA ligase (Iso-C17:1) | ATP + CoA + Fatty acid (Iso-C17:1) => PPi + AMP + Iso-C17:1 CoA | cytosol | 6.2.1.3 | - | -
dCMP deaminase (CMP) | H2O + CMP + H+ => NH3 + UMP | cytosol | 3.5.4.12 | - | -
NAD kinase (GTP) | NAD + GTP => NADP + GDP | cytosol | 2.7.1.23 | - | -
NAD kinase (dGTP) | NAD + dGTP => NADP + dGDP | cytosol | 2.7.1.23 | - | -
NAD kinase (dTTP) | NAD + TTP => NADP + dTDP | cytosol | 2.7.1.23 | - | -
cob(I)alamin adenosyltransferase | H2O + ATP + Cbl <=> Phosphate + PPi + Calomide | cytosol | 2.5.1.17 | - | -
Phosphatidylglycerol phosphate phosphatase (Ecoli) | H2O + Phosphatidylglycerophosphate => Phosphate + H+ + Phospatidylglycerol (Ecoli) | cytosol | 3.1.3.27 | - | -
CDP-glycerol:poly(glycerophosphate) glycerophosphotransferase | 45 CDPglycerol + N-Acetyl-beta-D-mannosaminyl-1,4-N-acetyl-D- glucosaminyldiphosphoundecaprenol => 45 CMP + Prenol-45n teichoic acid | cytosol | 2.7.8.12 | - | -
Poly(glycerol-phosphate) alpha-glucosyltransferase | 45 UDP-glucose + Prenol-45n teichoic acid => 45 UDP + Prenol-45n teichoic acid-glucose substituted | cytosol | 2.4.1.52 | - | -
Teichoic acid (unsubstituted) export | Prenol-45n teichoic acid + Peptidoglycan polymer (n-1 subunits) => Undecaprenylphosphate + glycerol teichoic acid (n=45), linked, unsubstituted | cytosol | 3.6.3.40 | - | -
Teichoic acid (D-alanine substituted) export | Prenol-45n teichoic acid-alanine substituted + Peptidoglycan polymer (n-1 subunits) => Undecaprenylphosphate + glycerol teichoic acid (n=45), linked, D-ala substituted | cytosol | 3.6.3.40 | - | -
isoheptadecanoyl-Phosphatidylglycerophosphate phosphohydrolase | H2O + Diisoheptadecanoylphosphatidylglycerophosphate => Phosphate + H+ + Diisoheptadecanoylphosphatidylglycerol | cytosol | 3.1.3.27 | - | -
anteisoheptadecanoyl-Phosphatidylglycerophosphate phosphohydrolase | H2O + Dianteisoheptadecanoylphosphatidylglycerophosphate => Phosphate + H+ + Dianteisoheptadecanoylphosphatidylglycerol | cytosol | 3.1.3.27 | - | -
isotetradecanoyl-Phosphatidylglycerophosphate phosphohydrolase | H2O + Diisotetradecanoylphosphatidylglycerophosphate => Phosphate + H+ + Diisotetradecanoylphosphatidylglycerol | cytosol | 3.1.3.27 | - | -
isopentadecanoyl-Phosphatidylglycerophosphate phosphohydrolase | H2O + Diisopentadecanoylphosphatidylglycerophosphate => Phosphate + H+ + Diisopentadecanoylphosphatidylglycerol | cytosol | 3.1.3.27 | - | -
anteisopentadecanoyl-Phosphatidylglycerophosphate phosphohydrolase | H2O + Dianteisopentadecanoylphosphatidylglycerophosphate => Phosphate + H+ + Dianteisopentadecanoylphosphatidylglycerol | cytosol | 3.1.3.27 | - | -
isohexadecanoyl-Phosphatidylglycerophosphate phosphohydrolase | H2O + Diisohexadecanoylphosphatidylglycerophosphate => Phosphate + H+ + Diisohexadecanoylphosphatidylglycerol | cytosol | 3.1.3.27 | - | -
palmitoyl-lipoteichoic acid synthesis (n=24), linked, unsubstituted | 24 CDPglycerol + Diglucosyl-1,2 dipalmitoylglycerol => 24 CMP + Palmitoyllipoteichoic acid (n=24), linked, unsubstituted | cytosol | 2.7.8.12 | - | -
palmitoyl-lipoteichoic acid synthesis (n=24), linked, glucose substituted | 24 UDP-glucose + Palmitoyllipoteichoic acid (n=24), linked, unsubstituted => 24 UDP + Palmitoyllipoteichoic acid (n=24), linked, glucose substituted | cytosol | 2.4.1.52 | - | -
myristoyl-lipoteichoic acid synthesis (n=24), linked, unsubstituted | 24 CDPglycerol + Diglucosyl-1,2 dimyristoylglycerol => 24 CMP + Myristoyllipoteichoic acid (n=24), linked, unsubstituted | cytosol | 2.7.8.12 | - | -
myristoyl-lipoteichoic acid synthesis (n=24), linked, glucose substituted | 24 UDP-glucose + Myristoyllipoteichoic acid (n=24), linked, unsubstituted => 24 UDP + Myristoyllipoteichoic acid (n=24), linked, glucose substituted | cytosol | 2.4.1.52 | - | -
stearoyl-lipoteichoic acid synthesis (n=24), linked, unsubstituted | 24 CDPglycerol + Diglucosyl-1,2 distearoylglycerol => 24 CMP + Stearoyllipoteichoic acid (n=24), linked, unsubstituted | cytosol | 2.7.8.12 | - | -
stearoyl-lipoteichoic acid synthesis (n=24), linked, glucose substituted | 24 UDP-glucose + Stearoyllipoteichoic acid (n=24), linked, unsubstituted => 24 UDP + Stearoyllipoteichoic acid (n=24), linked, glucose substituted | cytosol | 2.4.1.52 | - | -
isoheptadecanoyl-lipoteichoic acid synthesis (n=24), linked, unsubstituted | 24 CDPglycerol + Diglucosyl-1,2 diisoheptadecanoylglycerol => 24 CMP + Isoheptadecanoyllipoteichoic acid (n=24), linked, unsubstituted | cytosol | 2.7.8.12 | - | -
isoheptadecanoyl-lipoteichoic acid synthesis (n=24), linked, glucose substituted | 24 UDP-glucose + Isoheptadecanoyllipoteichoic acid (n=24), linked, unsubstituted => 24 UDP + Isoheptadecanoyllipoteichoic acid (n=24), linked, glucose substituted | cytosol | 2.4.1.52 | - | -
anteisoheptadecanoyl-lipoteichoic acid synthesis (n=24), linked, unsubstituted | 24 CDPglycerol + Diglucosyl-1,2 dianteisoheptadecanoylglycerol => 24 CMP + Anteisoheptadecanoyllipoteichoic acid (n=24), linked, unsubstituted | cytosol | 2.7.8.12 | - | -
anteisoheptadecanoyl-lipoteichoic acid synthesis (n=24), linked, glucose substituted | 24 UDP-glucose + Anteisoheptadecanoyllipoteichoic acid (n=24), linked, unsubstituted => 24 UDP + Anteisoheptadecanoyllipoteichoic acid (n=24), linked, glucose substituted | cytosol | 2.4.1.52 | - | -
isotetradecanoyl-lipoteichoic acid synthesis (n=24), linked, unsubstituted | 24 CDPglycerol + Diglucosyl-1,2 diisotetradecanoylglycerol => 24 CMP + Isotetradecanoyllipoteichoic acid (n=24), linked, unsubstituted | cytosol | 2.7.8.12 | - | -
isotetradecanoyl-lipoteichoic acid synthesis (n=24), linked, glucose substituted | 24 UDP-glucose + Isotetradecanoyllipoteichoic acid (n=24), linked, unsubstituted => 24 UDP + Isotetradecanoyllipoteichoic acid (n=24), linked, glucose substituted | cytosol | 2.4.1.52 | - | -
isopentadecanoyl-lipoteichoic acid synthesis (n=24), linked, unsubstituted | 24 CDPglycerol + Diglucosyl-1,2 diisopentadecanoylglycerol => 24 CMP + Isopentadecanoyllipoteichoic acid (n=24), linked, unsubstituted | cytosol | 2.7.8.12 | - | -
isopentadecanoyl-lipoteichoic acid synthesis (n=24), linked, glucose substituted | 24 UDP-glucose + Isopentadecanoyllipoteichoic acid (n=24), linked, unsubstituted => 24 UDP + Isopentadecanoyllipoteichoic acid (n=24), linked, glucose substituted | cytosol | 2.4.1.52 | - | -
anteisopentadecanoyl-lipoteichoic acid synthesis (n=24), linked, unsubstituted | 24 CDPglycerol + Diglucosyl-1,2 dianteisopentadecanoylglycerol => 24 CMP + Anteisopentadecanoyllipoteichoic acid (n=24), linked, unsubstituted | cytosol | 2.7.8.12 | - | -
anteisopentadecanoyl-lipoteichoic acid synthesis (n=24), linked, glucose substituted | 24 UDP-glucose + Anteisopentadecanoyllipoteichoic acid (n=24), linked, unsubstituted => 24 UDP + Anteisopentadecanoyllipoteichoic acid (n=24), linked, glucose substituted | cytosol | 2.4.1.52 | - | -
isohexadecanoyl-lipoteichoic acid synthesis (n=24), linked, unsubstituted | 24 CDPglycerol + Diglucosyl-1,2 diisohexadecanoylglycerol => 24 CMP + Isohexadecanoyllipoteichoic acid (n=24), linked, unsubstituted | cytosol | 2.7.8.12 | - | -
isohexadecanoyl-lipoteichoic acid synthesis (n=24), linked, glucose substituted | 24 UDP-glucose + Isohexadecanoyllipoteichoic acid (n=24), linked, unsubstituted => 24 UDP + Isohexadecanoyllipoteichoic acid (n=24), linked, glucose substituted | cytosol | 2.4.1.52 | - | -
fatty-acid--CoA ligase (Iso-C14:0) | ATP + CoA + H+ + fa1 => PPi + AMP + Iso-C14:0 CoA | cytosol | 6.2.1.3 | - | -
fatty-acid--CoA ligase (anteiso-C15:0) | ATP + CoA + H+ + fa4 => PPi + AMP + Anteiso-C15:0 CoA | cytosol | 6.2.1.3 | - | -
fatty-acid--CoA ligase (Iso-C15:0) | ATP + CoA + H+ + fa3 => PPi + AMP + Iso-C15:0 CoA | cytosol | 6.2.1.3 | - | -
fatty-acid--CoA ligase (Iso-C16:0) | ATP + CoA + H+ + fa6 => PPi + AMP + Iso-C16:0 CoA | cytosol | 6.2.1.3 | - | -
fatty-acid--CoA ligase (anteiso-C17:0) | ATP + CoA + H+ + fa12 => PPi + AMP + Anteiso-C17:0 CoA | cytosol | 6.2.1.3 | - | -
fatty-acid--CoA ligase (Iso-C17:0) | ATP + CoA + H+ + fa11 => PPi + AMP + Iso-C17:0 CoA | cytosol | 6.2.1.3 | - | -
Ferrochelatase | Protoporphyrin + Iron(II) mycobactin T <=> Heme + 2 H+ + mycobactin T | cytosol | - | - | -
ferrochelatase | Fe2+ + Protoporphyrin <=> Heme + 2 H+ | cytosol | - | - | -
Mycobactin Fe transfer | Iron(II) mycobactin T <=> Fe2+ + mycobactin T | cytosol | - | - | -
S-Adenosyl-L-methionine:tRNA (guanine-N1-)-methyltransferase | S-Adenosyl-L-methionine + tRNA guanine => S-Adenosyl-homocysteine + H+ + tRNA containing N1-methylguanine | cytosol | 2.1.1.31 | - | -
S-Adenosyl-L-methionine:tRNA (guanosine-2'-O-)-methyltransferase | S-Adenosyl-L-methionine + tRNA guanine => S-Adenosyl-homocysteine + H+ + tRNA containing 2'-O-methylguanosine | cytosol | 2.1.1.34 | - | -
rxn11599 | H2O + Penicillin G => H+ + Benzylpenicilloic acid | cytosol | 3.5.2.6 | - | -
3-Hydroxybutyryl-CoA-hydratase | H2O + Crotonyl-CoA <=> 3-Hydroxybutyryl-CoA | cytosol | - | - | -
3-Hydroxybutyryl-CoA-reductase | NAD + 3-Hydroxybutyryl-CoA <=> NADH + H+ + Acetoacetyl-CoA | cytosol | - | - | -
ferredoxin-NADP reductase | NADP + H+ + ferrodoxin (reduced form 4:2) <=> NADPH + ferrodoxin (oxidized form 4:2) | cytosol | 1.18.1.2 | - | -
proline oxidase | L-Proline + Ubiquinone-8 => H+ + 1-Pyrroline-5-carboxylate + Ubiquinol-8 | cytosol | 1.5.1.2 | - | -
Spermidine dehydrogenase | 4-Aminobutanal + 1,3-Propanediamine + FADH2 => H2O + FAD + Spermidine | cytosol | - | - | -
Peptidoglycan subunit synthesis | 2 Undecaprenyl-diphospho-N-acetylmuramoyl--N-acetylglucosamine-L-ala-D-glu-meso-2-6-diaminopimeloyl-D-ala-D-ala => 2 H+ + 2 Bactoprenyl diphosphate + two linked disacharide pentapeptide murein units (uncrosslinked, middle of chain) | cytosol | - | - | -
Acetyl-CoA:maltose O-acetyltransferase | Acetyl-CoA + Maltose => CoA + Acetyl-maltose | cytosol | 2.3.1.79 | - | -
10-Formyltetrahydrofolate:L-glutamate ligase (ADP-forming) | ATP + L-Glutamate + 10-Formyltetrahydrofolate => ADP + Phosphate + H+ + 10-Formyl-THF-L-glutamate | cytosol | 6.3.2.12, 6.3.2.17 | - | -
10-Formyltetrahydrofolyl L-glutamate:L-glutamate gamma-ligase | ATP + L-Glutamate + 10-Formyl-THF-L-glutamate => ADP + Phosphate + H+ + 10-Formyl-THF-polyglutamate | cytosol | 6.3.2.17 | - | -
dTDP-4-acetamido-4,6-dideoxy-D-glucose:2-oxoglutarate | CoA + 2-Oxoglutarate + H+ + dTDP-4-acetamido-4,6-dideoxy-D-glucose <=> Acetyl-CoA + L-Glutamate + dTDP-4-oxo-6-deoxy-D-glucose | cytosol | 2.6.1.33 | - | -
Acetyl-CoA:chloramphenicol O3-acetyltransferase | Acetyl-CoA + Chloramphenicol => CoA + Chloramphenicol 3-acetate | cytosol | 2.3.1.28 | - | -
Acyl-CoA:beta-D-galactoside 6-acetyltransferase | Acetyl-CoA + beta-D-Galactoside => CoA + 6-Acetyl-beta-D-galactoside | cytosol | 2.3.1.18 | - | -
Acetyl-CoA:carbon-dioxide ligase (ADP-forming) | Acetyl-CoA + Carboxybiotin-carboxyl-carrier protein => Malonyl-CoA + Holo-[carboxylase] | cytosol | 6.4.1.2 | - | -
biotin-carboxyl-carrier-protein:carbon-dioxide ligase (ADP-forming) | ATP + H2CO3 + Holo-[carboxylase] <=> ADP + Phosphate + H+ + Carboxybiotin-carboxyl-carrier protein | cytosol | 6.3.4.14 | - | -
acetyl-CoA:phosphinothricin N-acetyltransferase | Acetyl-CoA + Phosphinothricin <=> CoA + N-Acetylphinothricin | cytosol | 2.3.1.183 | - | -
4-Hydroxy-L-glutamate:2-oxoglutarate aminotransferase | 2-Oxoglutarate + 4-Hydroxy-L-glutamate <=> L-Glutamate + 4-Hydroxy-2-oxoglutarate | cytosol | 2.6.1.23, 2.6.1.1 | - | -
L-Glutamate:ferredoxin oxidoreductase (transaminating) | 2 L-Glutamate + Oxidizedferredoxin <=> 2-Oxoglutarate + L-Glutamine + 2 H+ + Reducedferredoxin | cytosol | 1.4.7.1 | - | -
2-oxoglutarate synthase (rev) | CO2 + H+ + Succinyl-CoA + Reducedferredoxin <=> CoA + 2-Oxoglutarate + Oxidizedferredoxin | cytosol | 1.2.7.3 | - | -
rxn11732 | NADH + 2-Oxoglutarate + H+ => NAD + 2-Hydroxyglutarate | cytosol | 1.1.1.95 | - | -
rxn11735 | ATP + 2-Oxoglutarate + H2CO3 => ADP + Phosphate + H+ + Oxalosuccinate | cytosol | 6.4.1.7 | - | -
Reduced ferredoxin:H+ oxidoreductase | 2 Oxidizedferredoxin + H2 => 2 H+ + 2 Reducedferredoxin | cytosol | 1.12.7.2 | - | -
Ferredoxin:NADP+ oxidoreductase | NADP + H+ + Reducedferredoxin <=> NADPH + Oxidizedferredoxin | cytosol | 1.18.1.2 | - | -
S-Adenosyl-L-methionine:protein-L-glutamate O-methyltransferase | S-Adenosyl-L-methionine + Protein glutamate => S-Adenosyl-homocysteine + Protein glutamate methyl ester | cytosol | 2.1.1.80 | - | -
Protein-L-glutamate-O4-methyl-ester acylhydrolase | H2O + Protein glutamate methyl ester <=> H+ + Methanol + Protein glutamate | cytosol | 3.1.1.61 | - | -